Organism: Rhodotorula toruloides NP11. Proteins placed by automatic annotation (unreviewed entries).

Sub-pathway: L-threonine from L-aspartate
Step 3 of 5: homoserine dehydrogenase (EC 1.1.1.3). Genes: RHTO_05802 (M7WL24), RHTO_05602 (M7WLZ3)
  L-homoserine + NADP(+) = L-aspartate 4-semialdehyde + NADPH + H(+) [RHEA:15761]
Step 4 of 5: homoserine kinase (EC 2.7.1.39). Genes: RHTO_02013 (M7WKY2)
  L-homoserine + ATP = O-phospho-L-homoserine + ADP + H(+) [RHEA:13985]

Not placed at a step:
Other members. Genes: RHTO_03928 (M7X896)

Pathway: L-threonine biosynthesis (amino-acid biosynthesis) in Rhodotorula toruloides NP11.
